Organism: Prunus persica
Source: PlantRegMap
Method: promoter scan with the factor's binding motif, no further support

Genes with the motif in their promoter (265):
Prupe.1G003600, Prupe.1G017700, Prupe.1G021700, Prupe.1G026700, Prupe.1G040100, Prupe.1G052900, Prupe.1G059600, Prupe.1G064100, Prupe.1G071900, Prupe.1G089300, Prupe.1G100900, Prupe.1G125300, Prupe.1G134900, Prupe.1G150300, Prupe.1G152900, Prupe.1G160900, Prupe.1G200300, Prupe.1G205200, Prupe.1G205400, Prupe.1G205600, Prupe.1G212300, Prupe.1G221000, Prupe.1G222800, Prupe.1G224900, Prupe.1G252700,
Prupe.1G252800, Prupe.1G253400, Prupe.1G269600, Prupe.1G278200, Prupe.1G280200, Prupe.1G295500, Prupe.1G308600, Prupe.1G310700, Prupe.1G314900, Prupe.1G316300, Prupe.1G333400, Prupe.1G345000, Prupe.1G348700, Prupe.1G348800, Prupe.1G350900, Prupe.1G373600, Prupe.1G381300, Prupe.1G395200, Prupe.1G398900, Prupe.1G402200, Prupe.1G409800, Prupe.1G409900, Prupe.1G415400, Prupe.1G425500, Prupe.1G431700,
Prupe.1G443000, Prupe.1G464100, Prupe.1G475000, Prupe.1G477300, Prupe.1G477700, Prupe.1G484100, Prupe.1G485300, Prupe.1G500100, Prupe.1G500800, Prupe.1G506900, Prupe.1G507300, Prupe.1G514100, Prupe.1G514900, Prupe.1G524900, Prupe.1G531700, Prupe.1G558700, Prupe.2G003200, Prupe.2G027700, Prupe.2G031100, Prupe.2G071200, Prupe.2G083700, Prupe.2G096900, Prupe.2G106800, Prupe.2G137400, Prupe.2G144200,
Prupe.2G150200, Prupe.2G151600, Prupe.2G165200, Prupe.2G190100, Prupe.2G207000, Prupe.2G223900, Prupe.2G224200, Prupe.2G235900, Prupe.2G247200, Prupe.2G255200, Prupe.2G255300, Prupe.2G267000, Prupe.2G281300, Prupe.2G281800, Prupe.2G295700, Prupe.2G299200, Prupe.3G001100, Prupe.3G006900, Prupe.3G013500, Prupe.3G022500, Prupe.3G022600, Prupe.3G023800, Prupe.3G025100, Prupe.3G027300, Prupe.3G037200,
Prupe.3G066100, Prupe.3G070500, Prupe.3G076400, Prupe.3G124200, Prupe.3G130100, Prupe.3G130300, Prupe.3G141900, Prupe.3G153100, Prupe.3G154000, Prupe.3G163400, Prupe.3G173900, Prupe.3G190300, Prupe.3G205800, Prupe.3G233300, Prupe.3G235500, Prupe.3G268700, Prupe.3G282800, Prupe.3G289100, Prupe.3G289200, Prupe.3G304800, Prupe.3G314200, Prupe.4G011800, Prupe.4G014600, Prupe.4G017700, Prupe.4G021300,
Prupe.4G037200, Prupe.4G037900, Prupe.4G041900, Prupe.4G042700, Prupe.4G074700, Prupe.4G083500, Prupe.4G084000, Prupe.4G085700, Prupe.4G098500, Prupe.4G113700, Prupe.4G133200, Prupe.4G143400, Prupe.4G176400, Prupe.4G191100, Prupe.4G202400, Prupe.4G215800, Prupe.4G218200, Prupe.4G218700, Prupe.4G221000, Prupe.4G272100, Prupe.5G006300, Prupe.5G008700, Prupe.5G015500, Prupe.5G040400, Prupe.5G049700,
Prupe.5G062100, Prupe.5G069200, Prupe.5G084400, Prupe.5G086000, Prupe.5G089000, Prupe.5G093900, Prupe.5G096500, Prupe.5G124000, Prupe.5G125600, Prupe.5G134400, Prupe.5G136300, Prupe.5G141100, Prupe.5G144500, Prupe.5G167500, Prupe.5G174300, Prupe.5G176300, Prupe.5G187200, Prupe.5G190800, Prupe.5G195300, Prupe.5G201600, Prupe.5G215100, Prupe.5G222100, Prupe.5G234600, Prupe.5G234700, Prupe.5G243300,
Prupe.5G245200, Prupe.5G245600, Prupe.6G023900, Prupe.6G025200, Prupe.6G030700, Prupe.6G056700, Prupe.6G057200, Prupe.6G061800, Prupe.6G068400, Prupe.6G074700, Prupe.6G099700, Prupe.6G103200, Prupe.6G103900, Prupe.6G112300, Prupe.6G133900, Prupe.6G145900, Prupe.6G149500, Prupe.6G177300, Prupe.6G193800, Prupe.6G199200, Prupe.6G199600, Prupe.6G203100, Prupe.6G203500, Prupe.6G211900, Prupe.6G222100,
Prupe.6G237300, Prupe.6G245400, Prupe.6G266700, Prupe.6G275000, Prupe.6G276500, Prupe.6G283500, Prupe.6G286400, Prupe.6G319700, Prupe.6G320800, Prupe.6G327000, Prupe.7G001200, Prupe.7G003200, Prupe.7G023400, Prupe.7G032800, Prupe.7G035400, Prupe.7G035500, Prupe.7G057700, Prupe.7G062900, Prupe.7G069100, Prupe.7G083800, Prupe.7G103600, Prupe.7G104600, Prupe.7G109700, Prupe.7G109800, Prupe.7G123000,
Prupe.7G145800, Prupe.7G160000, Prupe.7G166400, Prupe.7G171400, Prupe.7G172100, Prupe.7G184900, Prupe.7G212100, Prupe.7G215900, Prupe.7G217500, Prupe.7G239500, Prupe.7G242100, Prupe.7G250200, Prupe.7G256500, Prupe.7G264300, Prupe.7G264400, Prupe.7G266400, Prupe.8G001700, Prupe.8G006300, Prupe.8G018900, Prupe.8G031600, Prupe.8G047900, Prupe.8G062900, Prupe.8G073700, Prupe.8G095900, Prupe.8G098300,
Prupe.8G107900, Prupe.8G120700, Prupe.8G121000, Prupe.8G149500, Prupe.8G149600, Prupe.8G155900, Prupe.8G162600, Prupe.8G179400, Prupe.8G184900, Prupe.8G186000, Prupe.8G212900, Prupe.8G213700, Prupe.8G240900, Prupe.8G252400, Prupe.I001800

Regulon: Prupe.1G368300 targets
